N-glycan degradation in Mytilinidion resinicola

Class: Glycan metabolism. Proteins placed by automatic annotation (unreviewed entries).

Other members. Genes: BDZ99DRAFT_534957 (A0A6A6YGA5), BDZ99DRAFT_474209 (A0A6A6YYF1)
